Organism: Mycolicibacterium alvei. Proteins placed by automatic annotation (unreviewed entries).

Sub-pathway: D-fructose 6-phosphate from N-acetylneuraminate
Step 5 of 5: glucosamine-6-phosphate deaminase (EC 3.5.99.6). Genes: nagB (MALV_17730, A0A6N4UQI4)
  alpha-D-glucosamine 6-phosphate + H2O = beta-D-fructose 6-phosphate + NH4(+) [RHEA:12172]

Pathway: N-acetylneuraminate degradation (amino-sugar metabolism) in Mycolicibacterium alvei.
